Organism: Metallibacterium scheffleri. Proteins placed by automatic annotation (unreviewed entries).

Sub-pathway: D-glyceraldehyde 3-phosphate and glycerone phosphate from D-glucose
Step 2 of 4: glucose-6-phosphate isomerase (EC 5.3.1.9). Genes: pgi (B1806_05005, A0A4S3KQ01)
  alpha-D-glucose 6-phosphate = beta-D-fructose 6-phosphate [RHEA:11816]
Step 3 of 4: diphosphate--fructose-6-phosphate 1-phosphotransferase (EC 2.7.1.90). Genes: pfp (B1806_07160, A0A4V3UTH6)
  beta-D-fructose 6-phosphate + diphosphate = beta-D-fructose 1,6-bisphosphate + phosphate + H(+) [RHEA:13613]
Step 4 of 4: fructose-bisphosphate aldolase (EC 4.1.2.13). Genes: B1806_11595 (A0A4S3KK68), B1806_03310 (A0A4V3UTQ1)
  beta-D-fructose 1,6-bisphosphate = D-glyceraldehyde 3-phosphate + dihydroxyacetone phosphate [RHEA:14729]

Sub-pathway: D-glyceraldehyde 3-phosphate from glycerone phosphate
Step 1 of 1: triose-phosphate isomerase (EC 5.3.1.1). Genes: tpiA (B1806_12275, A0A4S3KJZ0)
  D-glyceraldehyde 3-phosphate = dihydroxyacetone phosphate [RHEA:18585]

Sub-pathway: pyruvate from D-glyceraldehyde 3-phosphate
Step 2 of 5: phosphoglycerate kinase (EC 2.7.2.3). Genes: pgk (B1806_12210, A0A4S3KM36)
  (2R)-3-phosphoglycerate + ATP = (2R)-3-phospho-glyceroyl phosphate + ADP [RHEA:14801]
Step 3 of 5: phosphoglycerate mutase (2,3-diphosphoglycerate-dependent) (EC 5.4.2.11); phosphoglycerate mutase (2,3-diphosphoglycerate-independent) (EC 5.4.2.12). Genes: gpmI (B1806_00295, A0A4S3KUS6)
  (2R)-2-phosphoglycerate = (2R)-3-phosphoglycerate [RHEA:15901]
Step 4 of 5: phosphopyruvate hydratase (EC 4.2.1.11). Genes: eno (B1806_15990, A0A4S3KDJ1)
  (2R)-2-phosphoglycerate = phosphoenolpyruvate + H2O [RHEA:10164]
Step 5 of 5: pyruvate kinase (EC 2.7.1.40). Genes: B1806_03320 (A0A4S3KQV0)
  pyruvate + ATP = phosphoenolpyruvate + ADP + H(+) [RHEA:18157]

Pathway: glycolysis (carbohydrate degradation) in Metallibacterium scheffleri.
